AGORA2 Lachnospiraceae nov ERR1022341: NAD metabolism
Organism: Lachnospiraceae nov ERR1022341
11 reactions and 8 genes.
Reactions are grouped by the subsystem they have in other AGORA2 strains.

reaction | equation | compartment | EC | gene rule | PMID
NAD Kinase | ATP + NAD+ -> ADP + H+ + NADP+ | cytoplasm | 2.7.1.23 | ERR1022341.contigs.RAST.CDS.3314 | -
NAD kinase (dTTP) | dTTP + NAD+ -> dTDP + H+ + NADP+ | cytoplasm | 2.7.1.23 | ERR1022341.contigs.RAST.CDS.3314 | -
nicotinamide-nucleotide adenylyltransferase | ATP + H+ + NMN -> NAD+ + Diphosphate | cytoplasm | 2.7.7.1, 2.7.7.18 | - | -
Purine-Nucleoside Phosphorylase | phosphate + N-Ribosylnicotinamide <-> H+ + Nicotinamide + alpha-D-Ribose 1-phosphate | cytoplasm | 2.4.2.-, 2.4.2.1 | ERR1022341.contigs.RAST.CDS.163 or ERR1022341.contigs.RAST.CDS.1645 | -
nicotinamidase | H2O + Nicotinamide -> Nicotinate + Ammonium | cytoplasm | 3.5.1.19 | ERR1022341.contigs.RAST.CDS.1389 | -
NAPRTase | H+ + Nicotinate + 5-Phospho-alpha-D-ribose 1-diphosphate -> Nicotinate D-ribonucleotide + Diphosphate | cytoplasm | 2.4.2.11 | ERR1022341.contigs.RAST.CDS.1388 | -
Nicotinate-Nucleotide Adenylyltransferase | ATP + H+ + Nicotinate D-ribonucleotide -> Deamino-NAD+ + Diphosphate | cytoplasm | 2.7.7.1, 2.7.7.18 | ERR1022341.contigs.RAST.CDS.858 | -
NAD synthase (nh3) | ATP + Deamino-NAD+ + Ammonium -> AMP + H+ + NAD+ + Diphosphate | cytoplasm | 6.3.1.5, 6.3.5.1 | ERR1022341.contigs.RAST.CDS.1087 | -
NAD Synthase (Glutamine-Hydrolysing) | ATP + Deamino-NAD+ + L-glutamine + H2O -> AMP + L-glutamate + H+ + NAD+ + Diphosphate | cytoplasm | 6.3.5.1 | ERR1022341.contigs.RAST.CDS.1087 | -
Nicotinate-nucleotide dimethylbenzimidazole phosphoribosyltransferase | 5,6-Dimethylbenzimidazole + Nicotinate D-ribonucleotide -> N1-(5-Phospho-alpha-D-ribosyl)-5,6-dimethylbenzimidazole + H+ + Nicotinate | cytoplasm | 2.4.2.21 | ERR1022341.contigs.RAST.CDS.2627 | -
nucleotide phosphatase | H+ + Nicotinate + alpha-D-Ribose 1-phosphate <-> Nicotinate D-ribonucleoside + phosphate | cytoplasm | 2.4.2.1 | ERR1022341.contigs.RAST.CDS.163 or ERR1022341.contigs.RAST.CDS.1645 | -

Genes: ERR1022341.contigs.RAST.CDS.3314, ERR1022341.contigs.RAST.CDS.1087, ERR1022341.contigs.RAST.CDS.1388, ERR1022341.contigs.RAST.CDS.1389, ERR1022341.contigs.RAST.CDS.858, ERR1022341.contigs.RAST.CDS.2627, ERR1022341.contigs.RAST.CDS.163, ERR1022341.contigs.RAST.CDS.1645